Peroxisome - Anguilla anguilla (European eel)
KEGG pathway aang04146
Organism: Anguilla anguilla (European eel) (Eukaryotes > Animals > Fishes > other Teleostei)
The steps and any description are KEGG's general ones. This genome's genes are matched to them by orthology.
Class: Cellular Processes > Transport and catabolism

Peroxisomes are essential organelles that play a key role in redox signalling and lipid homeostasis. They contribute to many crucial metabolic processes such as fatty acid oxidation, biosynthesis of ether lipids and free radical detoxification. The biogenesis of peroxisomes starts with the early peroxins PEX3, PEX16 and PEX19 and proceeds via several steps. The import of membrane proteins into peroxisomes needs PEX19 for recognition, targeting and insertion via docking at PEX3. Matrix proteins in the cytosol are recognized by peroxisomal targeting signals (PTS) and transported to the docking complex at the peroxisomal membrane. Peroxisomes' deficiencies lead to severe and often fatal inherited peroxisomal disorders (PD). PDs are usually classified in two groups. The first group is disorders of peroxisome biogenesis which include Zellweger syndrome, and the second group is single peroxisomal enzyme deficiencies.

## Interactions and regulation (reference wiring, genes placed by orthology)
* Key: -> activation, -| inhibition, => induced expression, =| repressed expression, --- binding, -+- dissociation, ..> indirect effect, -/- lost interaction, ... state change.
* pex1 is linked to pex6 (relation type not given)
* pex6 is linked to pex26 (relation type not given)
* pex7 is linked to pex5/pex5la/118229223 [PEX5] (relation type not given)
* pex5/pex5la/118229223 [PEX5] is linked to pex14 (relation type not given)
* pex13 is linked to pex14 (relation type not given)

## Genes
* 118214316: isocitrate dehydrogenase [NADP] cytoplasmic [K00031; EC 1.1.1.42]
* idh1 (118222787): isocitrate dehydrogenase [NADP] cytoplasmic isoform X1 [K00031; EC 1.1.1.42]
* 118223068: LOW QUALITY PROTEIN: xanthine dehydrogenase/oxidase-like [K00106; EC 1.17.1.4, 1.17.3.2]
* acox1 (118219600): peroxisomal acyl-coenzyme A oxidase 1 isoform X1 [K00232; EC 1.3.3.6]
* acox3 (118232081): peroxisomal acyl-coenzyme A oxidase 3 [K00232; EC 1.3.3.6]
* ddo (118233980): D-aspartate oxidase [K00272; EC 1.4.3.1]
* 118207055: D-amino-acid oxidase-like [K00273; EC 1.4.3.3]
* pipox (118209107): peroxisomal sarcosine oxidase [K00306; EC 1.5.3.1, 1.5.3.7]
* 118218197: N1-acetylpolyamine oxidase [K00308; EC 1.5.3.13]
* phyh (118218715): phytanoyl-CoA hydroxylase [K00477; EC 1.14.11.18]
* 118206511: carnitine O-acetyltransferase [K00624; EC 2.3.1.7]
* crata (118212704): carnitine O-acetyltransferase [K00624; EC 2.3.1.7]
* cratb (118233378): carnitine O-acetyltransferase [K00624; EC 2.3.1.7]
* gnpat (118229909): dihydroxyacetone phosphate acyltransferase [K00649; EC 2.3.1.42]
* si:ch73-21k16.5 (118229948): dihydroxyacetone phosphate acyltransferase isoform X1 [K00649; EC 2.3.1.42]
* 118211819: peroxisomal succinyl-coenzyme A thioesterase-like isoform X1 [K00659; EC 2.3.1.65, 3.1.2.27, 3.1.2.2]
* agps (118223587): alkyldihydroxyacetonephosphate synthase [K00803; EC 2.5.1.26]
* agxta (118224871): alanine--glyoxylate and serine--pyruvate aminotransferase a isoform X1 [K00830; EC 2.6.1.44, 2.6.1.45, 2.6.1.51]
* agxtb (118229140): alanine--glyoxylate and serine--pyruvate aminotransferase b [K00830; EC 2.6.1.44, 2.6.1.45, 2.6.1.51]
* mvk (118237215): mevalonate kinase [K00869; EC 2.7.1.36]
* mlycd (118228033): malonyl-CoA decarboxylase, mitochondrial [K01578; EC 4.1.1.9]
* hmgcl (118207649): hydroxymethylglutaryl-CoA lyase, mitochondrial isoform X1 [K01640; EC 4.1.3.4]
* hmgcll1 (118217613): 3-hydroxy-3-methylglutaryl-CoA lyase, cytoplasmic isoform X1 [K01640; EC 4.1.3.4]
* amacr (118213199): alpha-methylacyl-CoA racemase [K01796; EC 5.1.99.4]
* acsl2 (118206779): long-chain-fatty-acid--CoA ligase 1 [K01897; EC 6.2.1.3]
* acsl3a (118210104): long-chain-fatty-acid--CoA ligase 3a [K01897; EC 6.2.1.3]
* acsl5 (118219804): long-chain-fatty-acid--CoA ligase 5 [K01897; EC 6.2.1.3]
* acsl4a (118222216): long-chain-fatty-acid--CoA ligase 4 [K01897; EC 6.2.1.3]
* acsl1a (118228054): long-chain-fatty-acid--CoA ligase 1a isoform X1 [K01897; EC 6.2.1.3]
* 118229256: long-chain-fatty-acid--CoA ligase 3-like [K01897; EC 6.2.1.3]
* 118231809: long-chain-fatty-acid--CoA ligase 1-like isoform X1 [K01897; EC 6.2.1.3]
* acsl6 (118236007): long-chain-fatty-acid--CoA ligase 6 isoform X1 [K01897; EC 6.2.1.3]
* nudt12 (118206935): NAD+ diphosphatase [K03426; EC 3.6.1.22]
* nudt13 (118218830): NAD+ diphosphatase [K03426; EC 3.6.1.22]
* cat (118214747): catalase [K03781; EC 1.11.1.6]
* 118224150: superoxide dismutase, Fe-Mn family [K04564; EC 1.15.1.1]
* sod2 (118229703): superoxide dismutase, Fe-Mn family [K04564; EC 1.15.1.1]
* sod1 (118235973): superoxide dismutase, Cu-Zn family [K04565; EC 1.15.1.1]
* abcd1 (118207380): ATP-binding cassette sub-family D member 1 [K05675; EC 7.6.2.4]
* 118218709: ATP-binding cassette sub-family D member 2-like [K05676; EC 7.6.2.4]
* abcd2 (118231408): ATP-binding cassette sub-family D member 2 [K05676; EC 7.6.2.4]
* abcd3a (118225136): ATP-binding cassette sub-family D member 3a isoform X1 [K05677; EC 7.6.2.4]
* 118229662: ATP-binding cassette sub-family D member 3 isoform X1 [K05677; EC 7.6.2.4]
* abcd4 (118230337): ATP-binding cassette sub-family D member 4 isoform X1 [K05678; EC 7.6.2.8]
* crot (118211128): carnitine O-octanoyltransferase [K05940; EC 2.3.1.137]
* pex2 (118224787): peroxisome biogenesis factor 2 [K06664; EC 2.3.2.27, 2.3.2.36]
* acaa1 (118225792): 3-ketoacyl-CoA thiolase, peroxisomal [K07513; EC 2.3.1.16]
* ehhadh (118223161): peroxisomal bifunctional enzyme [K07514; EC 4.2.1.17, 1.1.1.35, 5.3.3.8]
* pecr (118223152): peroxisomal trans-2-enoyl-CoA reductase [K07753; EC 1.3.1.38]
* ephx2 (118209863): soluble epoxide hydrolase / lipid-phosphate phosphatase [K08726; EC 3.3.2.10, 3.1.3.76]
* 118214745: very long-chain acyl-CoA synthetase-like isoform X1 [K08746; EC 6.2.1.-, 6.2.1.3]
* 118215696: very long-chain acyl-CoA synthetase-like [K08746; EC 6.2.1.-, 6.2.1.3]
* 118227899: very long-chain acyl-CoA synthetase-like isoform X1 [K08746; EC 6.2.1.-, 6.2.1.3]
* 118227900: very long-chain acyl-CoA synthetase-like [K08746; EC 6.2.1.-, 6.2.1.3]
* scp2a (118230304): non-specific lipid-transfer protein isoform X1 [K08764; EC 2.3.1.176]
* dhrs4 (118231356): dehydrogenase/reductase SDR family member 4 [K11147; EC 1.1.-.-]
* 118236045: peroxiredoxin-5, mitochondrial-like [K11187; EC 1.11.1.24]
* hao2 (118214001): (S)-2-hydroxy-acid oxidase [K11517; EC 1.1.3.15]
* hao1 (118221622): (S)-2-hydroxy-acid oxidase [K11517; EC 1.1.3.15]
* acot8 (118210526): acyl-coenzyme A thioesterase 8 [K11992; EC 3.1.2.27]
* hacl1 (118212187): 2-hydroxyacyl-CoA lyase [K12261; EC 4.1.2.63]
* hsd17b4 (118206736): peroxisomal multifunctional enzyme type 2 [K12405; EC 1.1.1.-, 4.2.1.107, 4.2.1.119]
* ech1 (118210234): Delta3,5-Delta2,4-dienoyl-CoA isomerase [K12663; EC 5.3.3.21]
* decr2 (118217349): 2,4-dienoyl-CoA reductase [(3E)-enoyl-CoA-producing], peroxisomal [K13237; EC 1.3.1.124]
* eci2 (118226510): Delta3-Delta2-enoyl-CoA isomerase [K13239; EC 5.3.3.8]
* 118234187: Delta3-Delta2-enoyl-CoA isomerase [K13239; EC 5.3.3.8]
* pmvk (118223478): phosphomevalonate kinase [K13273; EC 2.7.4.2]
* 118229068: glutathione S-transferase kappa 1-like [K13299; EC 2.5.1.18]
* pex16 (118226701): peroxin-16 [K13335]
* pex3 (118230077): peroxin-3 [K13336]
* pex19 (118233618): peroxin-19 [K13337]
* pex1 (118234000): peroxin-1 [K13338; EC 3.6.4.-]
* pex6 (118220698): peroxin-6 [K13339; EC 3.6.4.-]
* pex26 (118232427): peroxin-26 [K13340]
* pex7 (118230498): peroxin-7 [K13341]
* pex5 (118207199): peroxin-5 [K13342]
* pex5la (118225367): peroxin-5 [K13342]
* 118229223: peroxin-5 [K13342]
* pex14 (118207886): peroxin-14 [K13343]
* pex13 (118220567): peroxin-13 [K13344]
* pex12 (118235710): peroxisome assembly protein 12 [K13345]
* pex10 (118207566): peroxisome biogenesis factor 10 isoform X1 [K13346; EC 2.3.2.27]
* pxmp2 (118207070): peroxisomal membrane protein 2 [K13347]
* mpv17l2 (118228931): protein Mpv17 [K13348]
* mpv17 (118229229): protein Mpv17 [K13348]
* si:ch211-120k19.1 (118208505): Mpv17-like protein [K13349]
* mpv17l (118216239): Mpv17-like protein [K13349]
* 118219775: Mpv17-like protein [K13349]
* pxmp4 (118210683): peroxisomal membrane protein 4 [K13350]
* pex11a (118214731): peroxisomal membrane protein 11A [K13351]
* pex11b (118234680): peroxisomal membrane protein 11B [K13352]
* pex11g (118225785): peroxisomal membrane protein 11C isoform X1 [K13353]
* slc25a17l (118216095): peroxisomal membrane protein PMP34 [K13354]
* slc25a17 (118216680): peroxisomal membrane protein PMP34 [K13354]
* nudt19 (118214718): acyl-coenzyme A diphosphatase NUDT19, mitochondrial [K13355; EC 3.6.1.77]
* far1 (118215691): alcohol-forming fatty acyl-CoA reductase [K13356; EC 1.2.1.84]
* si:dkey-97m3.1 (118231367): alcohol-forming fatty acyl-CoA reductase [K13356; EC 1.2.1.84]
* nudt7 (118227918): peroxisomal coenzyme A diphosphatase NUDT7 [K17879; EC 3.6.1.77]
